Organism: Teichococcus coralli. Proteins placed by automatic annotation (unreviewed entries).

Member: apolipoprotein N-acyltransferase (EC 2.3.1.269). Genes: lnt (E0493_19275, A0A845BK01)
  N-terminal S-1,2-diacyl-sn-glyceryl-L-cysteinyl-[lipoprotein] + a glycerophospholipid = N-acyl-S-1,2-diacyl-sn-glyceryl-L-cysteinyl-[lipoprotein] + a 2-acyl-sn-glycero-3-phospholipid + H(+) [RHEA:48228]

Pathway: lipoprotein biosynthesis (N-acyl transfer) (protein modification) in Teichococcus coralli.
